Organism: Colletotrichum higginsianum IMI 349063. Proteins placed by automatic annotation (unreviewed entries).

Sub-pathway: (S)-malate from isocitrate
Step 2 of 2: malate synthase (EC 2.3.3.9). Genes: CH63R_07554 (A0A1B7Y9R0), CH63R_03681 (A0A1B7YHA1)
  glyoxylate + acetyl-CoA + H2O = (S)-malate + CoA + H(+) [RHEA:18181]

Pathway: glyoxylate cycle (carbohydrate metabolism) in Colletotrichum higginsianum IMI 349063.
